Protein lipoylation via exogenous pathway in Secundilactobacillus pentosiphilus

Class: Protein modification. Proteins placed by automatic annotation (unreviewed entries).

Sub-pathway: protein N(6)-(lipoyl)lysine from lipoate
Step 1 of 2: lipoate--protein ligase (EC 6.3.1.20). Genes: lplA_3 (IWT140_01091, A0A1Z5IP01), lplA_1 (IWT140_00903, A0A1Z5IPE1), lplA_4 (IWT140_01949, A0A1Z5ISB5), lplA_2 (IWT140_01090, A0A1Z5IWK6)
  L-lysyl-[lipoyl-carrier protein] + (R)-lipoate + ATP = N(6)-[(R)-lipoyl]-L-lysyl-[lipoyl-carrier protein] + AMP + diphosphate + H(+) [RHEA:49288]
